Urea degradation in Rhizobacter koreensis

Class: Nitrogen metabolism. Proteins placed by automatic annotation (unreviewed entries).

Sub-pathway: CO(2) and NH(3) from urea (urease route)
Step 1 of 1: urease (EC 3.5.1.5). Genes: ureB (HQN59_14370, A0A7Y6NPG9), ureA (HQN59_14360, A0A7Y6NPQ2), ureC (HQN59_14375, A0A7Y6TXC2)
  urea + 2 H2O + H(+) = hydrogencarbonate + 2 NH4(+) [RHEA:20557]
